# Cationic antimicrobial peptide (CAMP) resistance - Candidatus Doolittlea endobia
KEGG pathway den01503
Organism: Candidatus Doolittlea endobia (Prokaryotes > Bacteria > Enterobacteria > Doolittlea)
The steps and any description are KEGG's general ones. This genome's genes are matched to them by orthology.
Class: Human Diseases > Drug resistance: antimicrobial

Interactions and regulation (reference wiring, genes placed by orthology)
- Key: -> activation, -| inhibition, => induced expression, =| repressed expression, --- binding, -+- dissociation, ..> indirect effect, -/- lost interaction, ... state change.
- C18G peptide -> phoQ
- phoQ -> phoP_1
- phoP_2 => amiB
- lpxA -> KDO2-lipid A

Genes
- phoQ (MHIR_DE00099): Virulence sensor histidine kinase PhoQ [K07637; EC 2.7.13.3]
- phoP_1 (MHIR_DE00098): Virulence transcriptional regulatory protein PhoP [K07660]
- phoP_2 (MHIR_DE00336): Alkaline phosphatase synthesis transcriptional regulatory protein PhoP [K07662]
- amiB (MHIR_DE00242): N-acetylmuramoyl-L-alanine amidase AmiB precursor [K01448; EC 3.5.1.28]
- lpxA (MHIR_DE00701): Acyl-[acyl-carrier-protein]--UDP-N-acetylglucosamine O-acyltransferase [K00677; EC 2.3.1.129]
